Target: Znf750
Organism: Mus musculus (translated from human by orthology)
Evidence: text mining, prediction, high-throughput screens or automatic expansion of pathway diagrams; not curated as such by hand
Identifier: Q8BH05
Protein name: Zinc finger protein 750

Text-mined or predicted regulation:
1. Transcription factors without a cited paper, each regulates transcription of Znf750: Batf, Bcl11a, Ep300, Gabpa, Pax5, Spi1, Tcf12, Zeb1 [ENCODE-distal]; Cebpa, Egr1, Foxa1, Gata3 [PAZAR, DoRothEA confidence D]; Ctcf [ENCODE-distal, PAZAR, DoRothEA confidence D]; Foxp2 [ReMap, DoRothEA confidence D]; Tfap2c [ARACNe-GTEx, PAZAR, DoRothEA confidence D]